FMN biosynthesis in Poseidonocella sedimentorum

Class: Cofactor biosynthesis. Proteins placed by automatic annotation (unreviewed entries).

Sub-pathway: FMN from riboflavin (ATP route)
Step 1 of 1: riboflavin kinase (EC 2.7.1.26); FAD synthase (EC 2.7.7.2). Genes: SAMN04515673_10641 (A0A1I6DYG8)
  riboflavin + ATP = FMN + ADP + H(+) [RHEA:14357]
  FMN + ATP + H(+) = FAD + diphosphate [RHEA:17237]
